Organism: Antrodiella citrinella. Proteins placed by automatic annotation (unreviewed entries).

Member: tetrahydrofolate synthase (EC 6.3.2.17). Genes: EUX98_g581 (A0A4S4N5F1)
  (6S)-5,6,7,8-tetrahydrofolyl-(gamma-L-Glu)(n) + L-glutamate + ATP = (6S)-5,6,7,8-tetrahydrofolyl-(gamma-L-Glu)(n+1) + ADP + phosphate + H(+) [RHEA:10580]
Other members. Genes: EUX98_g6429 (A0A4S4MWI2)

Pathway: tetrahydrofolylpolyglutamate biosynthesis (cofactor biosynthesis) in Antrodiella citrinella.
